Organism: Streptomyces fulvorobeus. Proteins placed by automatic annotation (unreviewed entries).

Member: 2-phospho-L-lactate transferase (EC 2.7.8.28). Genes: cofD (Sfulv_23200, A0A7J0C4W1)
  enolpyruvoyl-2-diphospho-5'-guanosine + 7,8-didemethyl-8-hydroxy-5-deazariboflavin = dehydro coenzyme F420-0 + GMP + H(+) [RHEA:27510]
Member: phosphoenolpyruvate guanylyltransferase (EC 2.7.7.105). Genes: cofC_1 (Sfulv_44260, A0A7J0CAP3), cofC_2 (Sfulv_50920, A0A7J0CCN6)
  phosphoenolpyruvate + GTP + H(+) = enolpyruvoyl-2-diphospho-5'-guanosine + diphosphate [RHEA:30519]
Member: coenzyme F420-0:L-glutamate ligase (EC 6.3.2.31); coenzyme F420-1:gamma-L-glutamate ligase (EC 6.3.2.34); dehydro coenzyme F420 reductase (EC 1.3.8.17). Genes: fbiB (Sfulv_23210, A0A7J0C4W6)
  oxidized coenzyme F420-0 + GTP + L-glutamate = oxidized coenzyme F420-1 + GDP + phosphate + H(+) [RHEA:30555]
  oxidized coenzyme F420-1 + GTP + L-glutamate = oxidized coenzyme F420-2 + GDP + phosphate + H(+) [RHEA:30523]
  oxidized coenzyme F420-0 + FMN + H(+) = dehydro coenzyme F420-0 + FMNH2 [RHEA:60360]

Pathway: coenzyme F420 biosynthesis (cofactor biosynthesis) in Streptomyces fulvorobeus.
